MapMan bin: Cell cycle organisation > cell cycle control > cyclin-dependent regulation > cyclin activities > cyclin (CYCA)
Species: Medicago truncatula
Database: MapMan bin assignment (PLAZA 5.0)
Identifier: 13.1.1.1.1
Parent bin: Cell cycle organisation > cell cycle control > cyclin-dependent regulation > cyclin activities

Genes assigned to this bin (11):
Medtr1g018680, Medtr2g102520, Medtr2g102550, Medtr3g088405, Medtr3g088415, Medtr3g102510, Medtr3g102520, Medtr3g102530, Medtr3g102540, Medtr3g102560, Medtr3g107970
